# Phenylalanine metabolism - Corynebacterium singulare
KEGG pathway csx00360
Organism: Corynebacterium singulare (Prokaryotes > Bacteria > Actinomycetota > Corynebacterium)
The steps and any description are KEGG's general ones. This genome's genes are matched to them by orthology.
Class: Metabolism > Amino acid metabolism

[Reactions]
Phenylpyruvate <=> L-Phenylalanine. L-Phenylalanine + 2-Oxoglutarate <=> Phenylpyruvate + L-Glutamate (R00694, EC 2.6.1.9). Catalysed by histidinol-phosphate aminotransferase: CSING_00640, CSING_03625, hisC (CSING_08805).
2-Phenylacetamide => Phenylacetic acid. 2-Phenylacetamide + H2O <=> Phenylacetic acid + Ammonia (R02540, EC 3.5.1.4). Catalysed by amidase: CSING_12525.
